Cellular respiration > oxidative phosphorylation > NADH dehydrogenase complex > non-core modules > component NduFS4
Erigeron canadensis, MapMan bin assignment (PLAZA 5.0)

Identifier: 2.4.1.4.3
Parent bin: Cellular respiration > oxidative phosphorylation > NADH dehydrogenase complex > non-core modules

Genes assigned to this bin (3):
- ECA232G0317
- ECA232G0962
- ECA232G4822
